Murein Biosynthesis in Dickeya paradisiaca NCPPB 2511
Subsystem of EMBL GEMs Dickeya paradisiaca NCPPB 2511, a genome-scale metabolic model of Dickeya paradisiaca NCPPB 2511. It holds 12 reactions and 9 genes.
The model file names no subsystems; reactions are grouped by the subsystem or pathway that their identifiers have in BiGG, VMH, KEGG or MetaCyc, so a group may be only a fragment of its pathway.

reaction | equation | compartment | EC | gene rule | PMID
Murein D,D-carboxypeptidase (murein5p3p) (periplasm) | H2O + Two linked disacharide pentapeptide and tripeptide murein units (uncrosslinked, middle of chain) => D-Alanine + Two linked disacharide tetrapeptide and tripeptide murein units (uncrosslinked, middle of chain) | periplasm | 3.4.16.4 | WP_012764711.1 or WP_015853986.1 or WP_015855018.1 | -
Murein L,D-carboxypeptidase (murein4p3p) (periplasm) | H2O + Two linked disacharide tetrapeptide and tripeptide murein units (uncrosslinked, middle of chain) => D-Alanine + Two linked disacharide tripeptide murein units (uncrosslinked, middle of chain) | periplasm | 3.4.17.13 | - | -
Murein polymerizing transglycosylase | 2 Undecaprenyl-diphospho-N-acetylmuramoyl-(N-acetylglucosamine)-L-ala-D-glu-meso-2,6-diaminopimeloyl-D-ala-D-ala [cytosol] => 2 H+ [cytosol] + 2 Undecaprenyl diphosphate [cytosol] + Two linked disacharide pentapeptide murein units (uncrosslinked, middle of chain) [periplasm] | several | - | WP_012763970.1 or WP_015854497.1 or WP_015855284.1 or (WP_012763970.1 and WP_015853872.1) | -
Murein crosslinking transpeptidase 1A:(A2pm->D-ala) (periplasm) | Two linked disacharide pentapeptide murein units (uncrosslinked, middle of chain) => D-Alanine + Two disacharide linked murein units, pentapeptide crosslinked tetrapeptide (A2pm->D-ala) (middle of chain) | periplasm | - | WP_012763970.1 or WP_012764272.1 or WP_012764714.1 or WP_015854497.1 | -
Murein D,D-carboxypeptidase (murein5px4p) (periplasm) | H2O + Two disacharide linked murein units, pentapeptide crosslinked tetrapeptide (A2pm->D-ala) (middle of chain) => D-Alanine + Two disacharide linked murein units, tetrapeptide corsslinked tetrapeptide (A2pm->D-ala) (middle of chain) | periplasm | 3.4.16.4 | WP_012764711.1 or WP_015853986.1 or WP_015855018.1 | -
Murein L,D-carboxypeptidase (murein5px4p) (periplasm) | H2O + Two disacharide linked murein units, pentapeptide crosslinked tetrapeptide (A2pm->D-ala) (middle of chain) => D-Alanyl-D-alanine + Two disacharide linked murein units, tripeptide crosslinked tetrapeptide (A2pm->D-ala) (middle of chain) | periplasm | 3.4.17.13 | - | -
Murein crosslinking transpeptidase 1B:(A2pm->A2pm) (periplasm) | Two linked disacharide pentapeptide murein units (uncrosslinked, middle of chain) => D-Alanyl-D-alanine + Two disacharide linked murein units, pentapeptide corsslinked tripeptide (A2pm->A2pm) (middle of chain) | periplasm | - | WP_012763970.1 or WP_015854497.1 | -
Murein D,D-carboxypeptidase (murein5p5p) (periplasm) | H2O + Two linked disacharide pentapeptide murein units (uncrosslinked, middle of chain) => D-Alanine + Two linked disacharide pentapeptide and tetrapeptide murein units (uncrosslinked, middle of chain) | periplasm | 3.4.16.4 | WP_012764711.1 or WP_015853986.1 or WP_015855018.1 | -
Murein D,D-carboxypeptidase (murein5p4p) (periplasm) | H2O + Two linked disacharide pentapeptide and tetrapeptide murein units (uncrosslinked, middle of chain) => D-Alanine + Two linked disacharide tetrapeptide murein units (uncrosslinked, middle of chain) | periplasm | 3.4.16.4 | WP_012764711.1 or WP_015853986.1 or WP_015855018.1 | -
Murein polymerizing transglycosylase 2 (three linked units) | Undecaprenyl-diphospho-N-acetylmuramoyl-(N-acetylglucosamine)-L-ala-D-glu-meso-2,6-diaminopimeloyl-D-ala-D-ala [cytosol] + Two linked disacharide pentapeptide murein units (uncrosslinked, middle of chain) [periplasm] => H+ [cytosol] + Undecaprenyl diphosphate [cytosol] + Three linked disacharide pentapeptide murein units (uncrosslinked, middle of chain) [periplasm] | several | - | WP_012763970.1 or WP_015854497.1 or WP_015855284.1 or (WP_012763970.1 and WP_015853872.1) | -
Murein crosslinking transpeptidase 1A:(A2pm->D-ala) (periplasm) | Three linked disacharide pentapeptide murein units (uncrosslinked, middle of chain) => 2 D-Alanine + Three disacharide linked murein units (pentapeptide crosslinked tetrapeptide (A2pm->D-ala) tetrapeptide corsslinked tetrapeptide (A2pm->D-ala)) (middle of chain) | periplasm | - | WP_012763970.1 or WP_012764272.1 or WP_012764714.1 or WP_015854497.1 | -
Murein D,D-carboxypeptidase (murein5px4px4p) (periplasm) | H2O + Three disacharide linked murein units (pentapeptide crosslinked tetrapeptide (A2pm->D-ala) tetrapeptide corsslinked tetrapeptide (A2pm->D-ala)) (middle of chain) => D-Alanine + Three disacharide linked murein units (tetrapeptide crosslinked tetrapeptide (A2pm->D-ala) & tetrapeptide corsslinked tetrapeptide (A2pm->D-ala)) (middle of chain) | periplasm | 3.4.16.4 | WP_012764711.1 or WP_015853986.1 or WP_015855018.1 | -

Genes: WP_012763970.1, WP_012764272.1, WP_012764714.1, WP_015854497.1, WP_012764711.1, WP_015853986.1, WP_015855018.1, WP_015855284.1, WP_015853872.1